699041.3 (emmamglass/ProbioticsAndWomensHealth): Selenocompound metabolism
Organism: Corynebacterium hindlerae
4 reactions and 15 genes.
The model file names no subsystems; reactions are grouped by the subsystem or pathway that their identifiers have in BiGG, VMH, KEGG or MetaCyc, so a group may be only a fragment of its pathway.
The model names genes by KEGG entries, such as cei:CEPID_06485. These are probably homologs, not this organism's own genes.

1. 5-methyltetrahydropteroyltri-L-glutamate:L-selenohomocysteine Se-methyltransferase (rxn16206_c), EC 2.1.1.13, 2.1.1.14
   5-Methyltetrahydropteroyltri-L-glutamate + Selenohomocysteine ⇌ Tetrahydropteroyltri-L-glutamate + Selenomethionine  (cytosol)
   Genes: cei:CEPID_06485 or daa:AKL17_2636 or cjk:jk0234

2. ATP:selenate adenylyltransferase (rxn23129_c), EC 2.7.7.4
   Selenate + ATP ⇌ PPi + Adenylylselenate  (cytosol)
   Genes: sno:Snov_3279 or boi:BLM15_06860 or bbt:BBta_6984 or alus:STSP2_00020 or brc:BCCGELA001_32535 or azz:DEW08_13305

3. Hydrogen selenide:NADP+ oxidoreductase (rxn32752_c), EC 1.8.1.-, 1.8.1.9
   Selenite + 3 NADPH + 4 H+ ⇌ Selenide + 3 H2O + 3 NADP  (cytosol)
   Genes: rop:ROP_71870 or nad:NCTC11293_04798 or mrh:MycrhN_4150 or cxe:FOB82_05365 or tmar:MARIT_0467 or msal:DSM43276_02439

4. methaneselenol:NADP+ oxidoreductase (rxn16213_c), EC 1.8.1.9
   Methylselenic acid + 2 NADPH + 3 H+ ⇌ Methaneselenol + 2 H2O + 2 NADP  (cytosol)
   Genes: rop:ROP_71870 or nad:NCTC11293_04798 or mrh:MycrhN_4150 or cxe:FOB82_05365 or tmar:MARIT_0467 or msal:DSM43276_02439